Carbohydrate-active enzymes of one genome, by CAZy family (locus or protein name [GenBank protein]).
Glycoside Hydrolases (GH) in 186 proteins; GlycosylTransferases (GT) in 65 proteins; Polysaccharide Lyases (PL) in 10 proteins; Carbohydrate Esterases (CE) in 16 proteins; Carbohydrate-Binding Modules (CBM) in 25 proteins

GH1 (1): BV902_15530 [APU97569.1]
GH2 (15): BV902_25765 [APU99305.1]; BV902_21210 [APU99909.1]; BV902_13275 [APU97201.1]; BV902_07670 [APU99656.1]; BV902_11510 [APU99722.1]; BV902_22010 [APU98682.1]; BV902_20400 [APU99889.1]; BV902_25715 [APU99296.1]; BV902_02990 [APU95425.1]; BV902_04640 [APU99608.1]; BV902_10520 [APU96723.1]; BV902_25640 [APU99986.1]; BV902_00395 [APU94973.1]; BV902_07585 [APU99655.1]; BV902_20055 [APU98348.1]
GH2+CBM57+CBM97 (1): BV902_25820 [APU99315.1]
GH2+CBMnc (1): BV902_02905 [APU99574.1]
GH3 (4): BV902_26885 [APU99500.1]; BV902_13820 [APU97290.1]; BV902_05065 [APU95783.1]; BV902_24345 [APU99060.1]
GH5+CBM13 (1): BV902_20700 [APU98457.1]
GH9 (1): BV902_26680 [APV00007.1]
GH10 (1): BV902_20610 [APU98443.1]
GH10+CBMnc+GH10 (1): BV902_20695 [APU98456.1]
GH13 (2): BV902_08875 [APU96449.1]; BV902_17905 [APU97980.1]
GH13+GH77 (1): BV902_17915 [APU99846.1]
GH15 (1): BV902_15430 [APU97551.1]
GH16 (2): BV902_22030 [APU98684.1]; BV902_18195 (fragment) [APU98030.1]
GH16+CBM16 (1): BV902_06655 [APU96057.1]
GH16+GH43 (1): BV902_07580 [APU96221.1]
GH18 (1): BV902_23850 [APU98979.1]
GH18+CE4+GT2 (1): BV902_19075 [APU98176.1]
GH20 (6): BV902_01715 [APU95203.1]; BV902_04845 [APU95749.1]; BV902_04540 [APU95694.1]; BV902_06645 [APU99641.1]; BV902_02995 [APU95426.1]; BV902_02980 [APU95423.1]
GH23 (1): BV902_24750 [APU99132.1]
GH23+CBM50+CBM50 (1): BV902_24420 [APU99072.1]
GH25 (1): BV902_23700 [APU98958.1]
GH27 (1): BV902_06600 [APU99637.1]
GH28 (5): BV902_00235 [APU94948.1]; BV902_25730 (fragment) [APU99298.1]; BV902_10910 [APU96792.1]; BV902_25735 (fragment) [APU99299.1]; BV902_25830 [APU99317.1]
GH29 (19): BV902_07480 [APU99653.1]; BV902_14505 [APU97407.1]; BV902_20710 [APU98459.1]; BV902_12340 [APU97035.1]; BV902_04880 [APU99612.1]; BV902_06275 [APU95993.1]; BV902_08595 [APU99669.1]; BV902_08660 [APU96412.1]; BV902_10515 [APU96722.1]; BV902_20235 [APU98379.1]; BV902_08370 [APU96363.1]; BV902_23530 [APU98933.1]; BV902_13230 [APU97194.1]; BV902_22850 [APU98825.1]; BV902_05080 [APU95786.1]; BV902_14105 [APU97342.1]; BV902_08840 [APU96443.1]; BV902_03000 [APU95427.1]; BV902_21215 [APU98545.1]
GH29+CBM32 (1): BV902_26140 [APU99371.1]
GH30 (2): BV902_14340 [APU99771.1]; BV902_03275 [APU99585.1]
GH31 (3): BV902_11255 [APU96850.1]; BV902_22600 [APU98784.1]; BV902_11490 [APU96890.1]
GH31+CBM32 (1): BV902_23070 [APU98860.1]
GH32 (3): BV902_08795 [APU96437.1]; BV902_10300 [APU96686.1]; BV902_08800 [APU99675.1]
GH33 (3): BV902_25750 [APU99302.1]; BV902_06650 [APU96056.1]; BV902_05075 [APU95785.1]
GH36 (2): BV902_22535 [APU98773.1]; BV902_22515 [APU99930.1]
GH43 (7): BV902_13970 [APU97315.1]; BV902_25780 [APU99308.1]; BV902_08715 [APU99674.1]; BV902_25855 [APU99322.1]; BV902_20605 [APU98442.1]; BV902_15500 [APU99806.1]; BV902_20045 [APU99882.1]
GH43+CBM32 (1): BV902_20745 [APU98466.1]
GH43+CBM6 (1): BV902_20630 [APU98446.1]
GH43+CBM91 (2): BV902_20635 [APU99896.1]; BV902_10925 [APU99710.1]
GH43+GH43 (2): BV902_20405 [APU98410.1]; BV902_11790 [APU99726.1]
GH51 (2): BV902_25860 [APU99323.1]; BV902_25865 [APU99992.1]
GH53 (1): BV902_20880 [APU98489.1]
GH55 (1): BV902_02910 [APU99575.1]
GH65 (1): BV902_08885 [APU96451.1]
GH67 (1): BV902_20600 [APU98441.1]
GH73 (1): BV902_01130 [APU95100.1]
GH73+CBM50 (1): BV902_01125 [APU95099.1]
GH76 (4): BV902_20950 [APU99903.1]; BV902_20955 [APU98500.1]; BV902_20095 [APU98354.1]; BV902_26050 [APU99356.1]
GH78 (5): BV902_18115 [APU98017.1]; BV902_25760 [APU99304.1]; BV902_07425 [APU96192.1]; BV902_25645 [APU99987.1]; BV902_25725 [APU99990.1]
GH88 (5): BV902_03915 [APU95582.1]; BV902_12335 [APU97034.1]; BV902_03940 [APU95586.1]; BV902_10535 [APU96725.1]; BV902_05000 [APU95772.1]
GH88+GH29 (1): BV902_08830 [APU96441.1]
GH92 (10): BV902_10120 [APU96655.1]; BV902_18355 [APU98057.1]; BV902_10130 [APU96656.1]; BV902_13270 [APU97200.1]; BV902_05140 [APU95797.1]; BV902_03170 [APU95454.1]; BV902_20380 [APU98406.1]; BV902_10125 [APU99698.1]; BV902_03180 [APU95456.1]; BV902_08720 [APU96422.1]
GH95 (10): BV902_25825 (fragment) [APU99316.1]; BV902_22520 [APU98770.1]; BV902_20640 [APU98447.1]; BV902_03910 [APU95581.1]; BV902_18405 [APU98065.1]; BV902_26135 [APU99370.1]; BV902_10920 [APU96794.1]; BV902_10525 [APU99705.1]; BV902_08725 [APU96423.1]; BV902_22505 [APU98768.1]
GH97 (1): BV902_09730 [APU99688.1]
GH105 (3): BV902_22605 [APU98785.1]; BV902_07595 [APU96223.1]; BV902_00240 [APU94949.1]
GH106 (1): BV902_25635 [APU99285.1]
GH109 (2): BV902_04525 [APU95691.1]; BV902_23630 [APU98946.1]
GH110 (1): BV902_08685 [APU96416.1]
GH116 (1): BV902_20485 [APU99892.1]
GH117 (1): BV902_03455 (fragment) [APU99589.1]
GH123 (1): BV902_11285 [APU96856.1]
GH125 (1): BV902_19170 [APU98194.1]
GH127 (1): BV902_25630 [APU99284.1]
GH130 (3): BV902_25990 [APU99346.1]; BV902_19050 [APU98171.1]; BV902_14695 [APU97438.1]
GH136+CBM96 (1): BV902_11755 [APU96936.1]
GH137 (1): BV902_25720 [APU99297.1]
GH138 (1): BV902_25840 (fragment) [APU99319.1]
GH139 (1): BV902_25620 [APU99282.1]
GH140 (1): BV902_25785 [APU99309.1]
GH141 (1): BV902_25700 [APU99294.1]
GH142 (2): BV902_25835 [APU99318.1]; BV902_11830 [APU96949.1]
GH143 (1): BV902_25775 [APU99307.1]
GH144 (2): BV902_23505 [APU98931.1]; BV902_10485 [APU96717.1]
GH146 (2): BV902_02825 [APU95400.1]; BV902_09735 [APU96594.1]
GH147 (1): BV902_20900 [APU98491.1]
GH154 (2): BV902_03935 [APU99601.1]; BV902_07600 [APU96224.1]
GH163 (2): BV902_15565 [APU97575.1]; BV902_02615 [APU95363.1]
GH171 (2): BV902_10090 [APU96649.1]; BV902_26700 [APV00009.1]
GH177 (1): BV902_16610 [APU97754.1]
GH195 (2): BV902_11880 [APU96958.1]; BV902_08730 [APU96424.1]
GT1 (1): BV902_11575 [APU96905.1]
GT2 (21): BV902_23410 [APU98914.1]; BV902_02690 [APU95377.1]; BV902_00030 [APU94914.1]; BV902_19375 [APU98232.1]; BV902_01765 [APU99554.1]; BV902_02705 [APU95379.1]; BV902_25130 [APU99196.1]; BV902_02265 [APU95301.1]; BV902_02710 [APU95380.1]; BV902_00020 [APU94912.1]; BV902_02600 [APU95360.1]; BV902_04150 [APU95626.1]; BV902_02675 [APU95374.1]; BV902_25085 [APU99189.1]; BV902_25125 (fragment) [APU99195.1]; BV902_14730 [APU99783.1]; BV902_02120 [APU95273.1]; BV902_12810 [APU97120.1]; BV902_01985 [APU95249.1]; BV902_02670 [APU95373.1]; BV902_02145 [APU95278.1]
GT4 (16): BV902_02230 (fragment) [APU95294.1]; BV902_02000 [APU95252.1]; BV902_18830 [APU99863.1]; BV902_02680 [APU95375.1]; BV902_21585 [APU98609.1]; BV902_02135 [APU95276.1]; BV902_01995 [APU95251.1]; BV902_05765 [APU95908.1]; BV902_02255 [APU95299.1]; BV902_25070 [APU99186.1]; BV902_19370 [APU98231.1]; BV902_21610 [APU99916.1]; BV902_19055 [APU98172.1]; BV902_02005 [APU95253.1]; BV902_25250 [APU99217.1]; BV902_14265 [APU97371.1]
GT5 (2): BV902_11265 [APU96852.1]; BV902_25535 (fragment) [APU99267.1]
GT14 (1): BV902_01975 [APU95247.1]
GT19 (1): BV902_19625 [APU98278.1]
GT20 (2): BV902_15425 [APU97550.1]; BV902_17845 [APU97971.1]
GT28 (1): BV902_06840 [APU96089.1]
GT30 (1): BV902_03440 [APU95502.1]
GT32 (3): BV902_01970 [APU99559.1]; BV902_12730 [APU97107.1]; BV902_25080 [APU99188.1]
GT51 (4): BV902_26505 [APU99436.1]; BV902_19545 [APU98262.1]; BV902_05235 [APU95814.1]; BV902_25525 [APU99266.1]
GT101 (1): BV902_01980 [APU95248.1]
GT119 (2): BV902_23275 [APU98890.1]; BV902_06835 [APU96088.1]
GT129 (3): BV902_01990 [APU95250.1]; BV902_02130 (fragment) [APU95275.1]; BV902_02125 (fragment) [APU95274.1]
GTnc (5): BV902_05310 [APU95828.1]; BV902_25145 [APU99978.1]; BV902_00360 [APU94967.1]; BV902_25065 [APU99185.1]; BV902_02085 [APU95266.1]
PL1 (3): BV902_25800 [APU99311.1]; BV902_25795 [APU99310.1]; BV902_10905 [APU96791.1]
PL6 (1): BV902_22580 [APU98781.1]
PL8 (1): BV902_04995 [APU95771.1]
PL10 (1): BV902_00245 [APU99535.1]
PL21 (1): BV902_10600 [APU96737.1]
PL33 (1): BV902_05005 [APU95773.1]
PL38 (1): BV902_10530 [APU96724.1]
PL42 (1): neuraminidase [APU96225.1]
CE4 (1): BV902_10985 [APU96802.1]
CE6 (1): BV902_20705 [APU98458.1]
CE8 (3): BV902_10930 [APU99711.1]; BV902_00230 [APU94947.1]; BV902_10885 [APU96788.1]
CE9 (1): BV902_26745 [APU99475.1]
CE11 (1): BV902_03400 [APU95495.1]
CE12 (1): BV902_00285 [APU94956.1]
CE14 (1): BV902_14910 [APU97472.1]
CE19 (1): BV902_25745 [APU99301.1]
CE20 (5): BV902_25625 [APU99283.1]; BV902_22510 [APU98769.1]; BV902_20625 [APU98445.1]; BV902_06635 [APU99639.1]; BV902_25770 [APU99306.1]
CBM1 (1): BV902_12800 [APU97118.1]
CBM32 (3): BV902_06300 [APU95997.1]; BV902_03195 [APU95458.1]; BV902_16020 [APU99815.1]
CBM48+GH13 (2): BV902_17910 [APU97981.1]; BV902_11260 [APU96851.1]
CBM50+CBM50 (1): BV902_19595 [APU98272.1]
CBM96 (1): BV902_03945 [APU95587.1]
CBM98+CBM48+GH13 (1): BV902_08855 [APU96446.1]

Together, these records describe Sphingobacterium sp. B29.